UDP-N-acetyl-alpha-D-glucosamine biosynthesis in Corynebacterium camporealensis

Class: Nucleotide-sugar biosynthesis. Proteins placed by automatic annotation (unreviewed entries).

Sub-pathway: UDP-N-acetyl-alpha-D-glucosamine from N-acetyl-alpha-D-glucosamine 1-phosphate
Step 1 of 1: UDP-N-acetylglucosamine diphosphorylase (EC 2.7.7.23); glucosamine-1-phosphate N-acetyltransferase (EC 2.3.1.157). Genes: glmU (UL81_04140, A0A0F6QXQ8)
  N-acetyl-alpha-D-glucosamine 1-phosphate + UTP + H(+) = UDP-N-acetyl-alpha-D-glucosamine + diphosphate [RHEA:13509]
  alpha-D-glucosamine 1-phosphate + acetyl-CoA = N-acetyl-alpha-D-glucosamine 1-phosphate + CoA + H(+) [RHEA:13725]
